AMP biosynthesis via de novo pathway in Enterococcus plantarum

Class: Purine metabolism. Proteins placed by automatic annotation (unreviewed entries).

Sub-pathway: AMP from IMP
Step 1 of 2: adenylosuccinate synthase (EC 6.3.4.4). Genes: purA (CI088_17005, A0A2W3Z0Q8)
  IMP + L-aspartate + GTP = N(6)-(1,2-dicarboxyethyl)-AMP + GDP + phosphate + 2 H(+) [RHEA:15753]
Step 2 of 2: adenylosuccinate lyase (EC 4.3.2.2). Genes: CI088_05260 (A0A2W4BF43)
  (2S)-2-[5-amino-1-(5-phospho-beta-D-ribosyl)imidazole-4-carboxamido]succinate = 5-amino-1-(5-phospho-beta-D-ribosyl)imidazole-4-carboxamide + fumarate [RHEA:23920]
  N(6)-(1,2-dicarboxyethyl)-AMP = fumarate + AMP [RHEA:16853]
